Capsule polysaccharide biosynthesis in Streptococcus pantholopis

Class: Capsule biogenesis. Proteins placed by automatic annotation (unreviewed entries).

Member: non-specific protein-tyrosine kinase (EC 2.7.10.2). Genes: A0O21_05210 (A0A172Q7S1)
  L-tyrosyl-[protein] + ATP = O-phospho-L-tyrosyl-[protein] + ADP + H(+) [RHEA:10596]
Other members. Genes: A0O21_05215 (A0A172Q7N7)
